Pentose phosphate pathway in Enterococcus ratti

Class: Carbohydrate degradation. Proteins placed by automatic annotation (unreviewed entries).

Sub-pathway: D-ribose 5-phosphate from D-ribulose 5-phosphate (non-oxidative stage)
Step 1 of 1: ribose-5-phosphate isomerase (EC 5.3.1.6). Genes: rpiA (RV14_GL001359, A0A1L8WR24)
  aldehydo-D-ribose 5-phosphate = D-ribulose 5-phosphate [RHEA:14657]

Sub-pathway: D-ribulose 5-phosphate from D-glucose 6-phosphate (oxidative stage)
Step 1 of 3: glucose-6-phosphate dehydrogenase (NADP(+)) (EC 1.1.1.49); glucose-6-phosphate dehydrogenase [NAD(P)(+)] (EC 1.1.1.363). Genes: zwf (RV14_GL001057, A0A1L8WEU9)
  D-glucose 6-phosphate + NADP(+) = 6-phospho-D-glucono-1,5-lactone + NADPH + H(+) [RHEA:15841]
Step 3 of 3: phosphogluconate dehydrogenase (NADP(+)-dependent, decarboxylating) (EC 1.1.1.44). Genes: RV14_GL000359 (A0A1L8WJK6)
  6-phospho-D-gluconate + NADP(+) = D-ribulose 5-phosphate + CO2 + NADPH [RHEA:10116]
